MapMan bin: Lipid metabolism > sphingolipid biosynthesis > sphingoid long-chain base kinase
Species: Carpinus fangiana
Database: MapMan bin assignment (PLAZA 5.0)
Identifier: 5.4.8
Parent bin: Lipid metabolism > sphingolipid biosynthesis

Genes assigned to this bin (1):
- Cfa018662
